Pathway: Folate biosynthesis - Enterococcus avium
KEGG pathway eav00790
Organism: Enterococcus avium (Prokaryotes > Bacteria > Bacilli > Enterococcus)
Projected from a reference pathway through KEGG orthologs, so not all of it need apply to this organism.
Class: Metabolism > Metabolism of cofactors and vitamins

## Reactions
- Dihydropteroate => Dihydrofolate. ATP + Dihydropteroate + L-Glutamate <=> ADP + Orthophosphate + Dihydrofolate (R02237, EC 6.3.2.12, 6.3.2.17). Catalysed by dihydrofolate synthase / folylpolyglutamate synthase: EH197_10365.
- Dihydrofolate <=> Tetrahydrofolate. Tetrahydrofolate + NAD+ <=> Dihydrofolate + NADH + H+ (R00936, EC 1.5.1.3). Catalysed by dihydrofolate reductase: EH197_14270.
- Dihydrofolate <=> Tetrahydrofolate. Tetrahydrofolate + NADP+ <=> Dihydrofolate + NADPH + H+ (R00939, EC 1.5.1.3). Catalysed by dihydrofolate reductase: EH197_14270.
- GTP => 2,5-Diamino-6-(5-phospho-D-ribosylamino)pyrimidin-4(3H)-one. GTP + 4 H2O <=> Formate + 2,5-Diamino-6-(5-phospho-D-ribosylamino)pyrimidin-4(3H)-one + 2 Orthophosphate (R00425, EC 3.5.4.25). Catalysed by 3,4-dihydroxy 2-butanone 4-phosphate synthase / GTP cyclohydrolase II: EH197_04655.
- Dihydrofolate <=> Folate. Dihydrofolate + NAD+ <=> Folate + NADH + H+ (R02235, EC 1.5.1.3). Catalysed by dihydrofolate reductase: EH197_14270.
- Folate => Tetrahydrofolate. Tetrahydrofolate + 2 NAD+ <=> Folate + 2 NADH + 2 H+ (R00937, EC 1.5.1.3). Catalysed by dihydrofolate reductase: EH197_14270.
- Tetrahydrofolate <=> THF-L-glutamate. ATP + Tetrahydrofolate + L-Glutamate <=> ADP + Orthophosphate + THF-L-glutamate (R00942, EC 6.3.2.17). Catalysed by dihydrofolate synthase / folylpolyglutamate synthase: EH197_10365.
- Folate => Tetrahydrofolate. Tetrahydrofolate + 2 NADP+ <=> Folate + 2 NADPH + 2 H+ (R00940, EC 1.5.1.3). Catalysed by dihydrofolate reductase: EH197_14270.
- Dihydrofolate <=> Folate. Dihydrofolate + NADP+ <=> Folate + NADPH + H+ (R02236, EC 1.5.1.3). Catalysed by dihydrofolate reductase: EH197_14270.
- 7,8-Dihydrobiopterin => Tetrahydrobiopterin. Tetrahydrobiopterin + NADP+ <=> 7,8-Dihydrobiopterin + NADPH + H+ (R11765, EC 1.5.1.3). Catalysed by dihydrofolate reductase: EH197_14270.
- THF-polyglutamate <=> THF-polyglutamate. ATP + THF-polyglutamate(n) + L-Glutamate <=> ADP + Orthophosphate + THF-polyglutamate(n+1) (R04241, EC 6.3.2.17). Catalysed by dihydrofolate synthase / folylpolyglutamate synthase: EH197_10365.
